Chlorella Ohadii GEM (fayazsoleymani/c_ohadii_GEM): fatty acid beta-oxidation I (generic)
Organism: Chlorella ohadii
3 reactions and 4 genes.

1. Long-chain-fatty-acid--CoA ligase ACSBG2;fatty acid-CoA ligase;long-chain acyl-CoA synthetase;Long-chain-fatty-acid--CoA ligase 5;Long-chain-fatty-acid--CoA ligase ACSBG1;fatty acid:CoA ligase (AMP-forming);fatty acyl-CoA synthetase;Long-chain-fatty-acid--CoA ligase 3;Long-chain-fatty-acid--CoA ligase 6;Long-chain-fatty-acid--CoA ligase 4;short chain acyl-CoA synthetase;2,3,4-saturated fatty acyl-CoA ligase
   ATP + CoA + CPD66-39 -> Saturated-Fatty-Acyl-CoA + AMP + diphosphate  (peroxisome)
   Genes: KAI7845744.1

2. (S)-3-hydroxyacyl-CoA:NAD+ oxidoreductase;3S-hydroxyacyl-CoA dehydrogenase;Hydroxyacyl-coenzyme A dehydrogenase, mitochondrial;3-hydroxyacyl-CoA dehydrogenase;3-hydroxyacyl-CoA dehydrogenase type-2, EC 1.1.1.35
   L-3-HYDROXYACYL-COA + NAD+ -> 3-KETOACYL-COA + NADH + H+  (cytoplasm)
   Genes: KAI7838795.1 or KAI7835999.1
   KEGG R01778

3. enoyl-CoA hydratase;Enoyl-CoA hydratase, mitochondrial;(3S)-3-hydroxyacyl-CoA hydro-lyase;2-enoyl-CoA hydratase, EC 4.2.1.17
   H2O + TRANS-D2-ENOYL-COA -> L-3-HYDROXYACYL-COA  (mitochondrion)
   Genes: KAI7838571.1
   KEGG R02685